Folate biosynthesis - Serpentinimonas raichei
KEGG pathway cbaa00790
Organism: Serpentinimonas raichei (Prokaryotes > Bacteria > Betaproteobacteria > Serpentinimonas)
The steps and any description are KEGG's general ones. This genome's genes are matched to them by orthology.
Class: Metabolism > Metabolism of cofactors and vitamins

## Tetrahydrofolate biosynthesis, GTP => THF (module M00126, complete in this genome)
Step 1: GTP => Formamidopyrimidine nucleoside triphosphate. GTP + H2O <=> Formamidopyrimidine nucleoside triphosphate (R00428, EC 3.5.4.16). Catalysed by GTP cyclohydrolase IA: folE (SRAA_0835).
Step 2: Formamidopyrimidine nucleoside triphosphate => 2,5-Diaminopyrimidine nucleoside triphosphate. Formamidopyrimidine nucleoside triphosphate + H2O <=> 2,5-Diaminopyrimidine nucleoside triphosphate + Formate (R05046, EC 3.5.4.16). Catalysed by GTP cyclohydrolase IA: folE.
Step 3: 2,5-Diaminopyrimidine nucleoside triphosphate <=> 2,5-Diamino-6-(5'-triphosphoryl-3',4'-trihydroxy-2'-oxopentyl)-amino-4-oxopyrimidine (R05048, EC 3.5.4.16). Catalysed by GTP cyclohydrolase IA: folE.
Step 4: 2,5-Diamino-6-(5'-triphosphoryl-3',4'-trihydroxy-2'-oxopentyl)-amino-4-oxopyrimidine => 7,8-Dihydroneopterin 3'-triphosphate. 7,8-Dihydroneopterin 3'-triphosphate + H2O <=> 2,5-Diamino-6-(5'-triphosphoryl-3',4'-trihydroxy-2'-oxopentyl)-amino-4-oxopyrimidine (R04639, EC 3.5.4.16). Catalysed by GTP cyclohydrolase IA: folE.
Step 5: 7,8-Dihydroneopterin 3'-triphosphate => Dihydroneopterin phosphate. Reaction R04638. No gene is listed for this step.
Step 6: Dihydroneopterin phosphate => 7,8-Dihydroneopterin. Reaction R04621. No gene is listed for this step.
  Alternative to steps 5-6: 7,8-Dihydroneopterin 3'-triphosphate => 7,8-Dihydroneopterin. 7,8-Dihydroneopterin 3'-triphosphate + 3 H2O <=> 7,8-Dihydroneopterin + 3 Orthophosphate (R04620, EC 3.1.3.1). Catalysed by alkaline phosphatase: SRAA_1861, SRAA_1862; alkaline phosphatase D: SRAA_0398.
Step 7: 7,8-Dihydroneopterin => 6-(Hydroxymethyl)-7,8-dihydropterin. 7,8-Dihydroneopterin <=> Glycolaldehyde + 6-(Hydroxymethyl)-7,8-dihydropterin (R03504, EC 4.1.2.25). Catalysed by 7,8-dihydroneopterin aldolase/epimerase/oxygenase: folB (SRAA_1751), SRAA_1752.
Step 8: 6-(Hydroxymethyl)-7,8-dihydropterin => 6-Hydroxymethyl-7,8-dihydropterin diphosphate. ATP + 6-(Hydroxymethyl)-7,8-dihydropterin <=> AMP + 6-Hydroxymethyl-7,8-dihydropterin diphosphate (R03503, EC 2.7.6.3). Catalysed by 2-amino-4-hydroxy-6-hydroxymethyldihydropteridine diphosphokinase: SRAA_1729.
Step 9: From the product of step 7: 6-(Hydroxymethyl)-7,8-dihydropterin => Dihydropteroate. 6-(Hydroxymethyl)-7,8-dihydropterin + 4-Aminobenzoate <=> Dihydropteroate + H2O (R03066, EC 2.5.1.15). Catalysed by dihydropteroate synthase: SRAA_0693.
Step 10: From the product of step 8: 6-Hydroxymethyl-7,8-dihydropterin diphosphate => Dihydropteroate. 6-Hydroxymethyl-7,8-dihydropterin diphosphate + 4-Aminobenzoate <=> Diphosphate + Dihydropteroate (R03067, EC 2.5.1.15). Catalysed by dihydropteroate synthase: SRAA_0693.
Step 11: Dihydropteroate => Dihydrofolate. ATP + Dihydropteroate + L-Glutamate <=> ADP + Orthophosphate + Dihydrofolate (R02237, EC 6.3.2.12, 6.3.2.17). Catalysed by dihydrofolate synthase / folylpolyglutamate synthase: SRAA_1484.
Step 12: Dihydrofolate <=> Tetrahydrofolate. Tetrahydrofolate + NAD+ <=> Dihydrofolate + NADH + H+ (R00936, EC 1.5.1.3). Catalysed by dihydrofolate reductase: SRAA_1556. Alternatively: Tetrahydrofolate + NADP+ <=> Dihydrofolate + NADPH + H+ (R00939, EC 1.5.1.3). Catalysed by dihydrofolate reductase: SRAA_1556.

## PreQ1 biosynthesis, GTP => 7-Aminomethyl-7-deazaguanine (module M00988, complete in this genome)
Step 1: GTP => Formamidopyrimidine nucleoside triphosphate. Reaction R00428 (folE), as in step 1 of module M00126.
Step 2: Formamidopyrimidine nucleoside triphosphate => 2,5-Diaminopyrimidine nucleoside triphosphate. Reaction R05046 (folE), as in step 2 of module M00126.
Step 3: 2,5-Diaminopyrimidine nucleoside triphosphate => 2,5-Diamino-6-(5'-triphosphoryl-3',4'-trihydroxy-2'-oxopentyl)-amino-4-oxopyrimidine. Reaction R05048 (folE), as in step 3 of module M00126.
Step 4: 2,5-Diamino-6-(5'-triphosphoryl-3',4'-trihydroxy-2'-oxopentyl)-amino-4-oxopyrimidine => 7,8-Dihydroneopterin 3'-triphosphate. Reaction R04639 (folE), as in step 4 of module M00126.
Step 5: 7,8-Dihydroneopterin 3'-triphosphate => 6-Carboxy-5,6,7,8-tetrahydropterin. 7,8-Dihydroneopterin 3'-triphosphate + H2O <=> 6-Carboxy-5,6,7,8-tetrahydropterin + Acetaldehyde + Triphosphate (R09959, EC 4.1.2.50). Catalysed by 6-pyruvoyltetrahydropterin/6-carboxytetrahydropterin synthase: SRAA_2085.
Step 6: 6-Carboxy-5,6,7,8-tetrahydropterin => 7-Carboxy-7-carbaguanine. 6-Carboxy-5,6,7,8-tetrahydropterin <=> 7-Carboxy-7-carbaguanine + Ammonia (R10002, EC 4.3.99.3). Catalysed by 7-carboxy-7-deazaguanine synthase: SRAA_2084.
Step 7: 7-Carboxy-7-carbaguanine => 7-Cyano-7-carbaguanine. 2 ATP + Ammonia + 7-Carboxy-7-carbaguanine <=> 2 AMP + 2 Diphosphate + 7-Cyano-7-carbaguanine (R09978, EC 6.3.4.20). Catalysed by 7-cyano-7-deazaguanine synthase: queC (SRAA_2086).
Step 8: 7-Cyano-7-carbaguanine => 7-Aminomethyl-7-carbaguanine. 7-Aminomethyl-7-carbaguanine + 2 NADP+ <=> 7-Cyano-7-carbaguanine + 2 NADPH + 2 H+ (R07605, EC 1.7.1.13). Catalysed by 7-cyano-7-deazaguanine reductase: SRAA_1517.

## Molybdenum cofactor biosynthesis, GTP => molybdenum cofactor (module M00880, complete in this genome)
Step 1: GTP => (8S)-3',8-Cyclo-7,8-dihydroguanosine 5'-triphosphate. GTP + S-Adenosyl-L-methionine + Reduced acceptor <=> (8S)-3',8-Cyclo-7,8-dihydroguanosine 5'-triphosphate + 5'-Deoxyadenosine + L-Methionine + Acceptor (R09394, EC 4.1.99.22). Catalysed by GTP 3',8-cyclase: moaA (SRAA_1591).
Step 2: (8S)-3',8-Cyclo-7,8-dihydroguanosine 5'-triphosphate => Precursor Z. (8S)-3',8-Cyclo-7,8-dihydroguanosine 5'-triphosphate + H2O <=> Precursor Z + Diphosphate (R11372, EC 4.6.1.17). Catalysed by cyclic pyranopterin monophosphate synthase: moaC (SRAA_0077).
Step 3: Precursor Z => Molybdopterin. Precursor Z + 2 Thiocarboxy-[sulfur-carrier protein] <=> Molybdopterin + 2 Sulfur-carrier protein (R09395, EC 2.8.1.12). Catalysed by molybdopterin synthase catalytic subunit: SRAA_1312.
Step 4: Molybdopterin => Adenylated molybdopterin. ATP + Molybdopterin <=> Diphosphate + Adenylated molybdopterin (R09726, EC 2.7.7.75). Catalysed by molybdopterin adenylyltransferase: mogA (SRAA_0455).
Step 5: Adenylated molybdopterin => Molybdoenzyme molybdenum cofactor. Adenylated molybdopterin + Molybdate <=> Molybdoenzyme molybdenum cofactor + AMP + H2O (R09735, EC 2.10.1.1). Catalysed by molybdopterin molybdotransferase: SRAA_0767.

## Further reactions
  GTP => 2,5-Diamino-6-(5-phospho-D-ribosylamino)pyrimidin-4(3H)-one. GTP + 4 H2O <=> Formate + 2,5-Diamino-6-(5-phospho-D-ribosylamino)pyrimidin-4(3H)-one + 2 Orthophosphate (R00425, EC 3.5.4.25). Catalysed by 3,4-dihydroxy 2-butanone 4-phosphate synthase / GTP cyclohydrolase II: ribA (SRAA_1569).
  7,8-Dihydroneopterin 3'-triphosphate => 6-Pyruvoyltetrahydropterin. 7,8-Dihydroneopterin 3'-triphosphate <=> 6-Pyruvoyltetrahydropterin + Triphosphate (R04286, EC 4.2.3.12). Catalysed by 6-pyruvoyltetrahydropterin/6-carboxytetrahydropterin synthase: SRAA_2085.
  7,8-Dihydroneopterin => 7,8-Dihydroxanthopterin. 7,8-Dihydroneopterin + Oxygen <=> 7,8-Dihydroxanthopterin + Formate + Glycolaldehyde (R11037, EC 1.13.11.81). Catalysed by 7,8-dihydroneopterin aldolase/epimerase/oxygenase: folB, SRAA_1752.
  7,8-Dihydroneopterin <=> 7,8-Dihydromonapterin (R11073, EC 5.1.99.8). Catalysed by 7,8-dihydroneopterin aldolase/epimerase/oxygenase: folB, SRAA_1752.
  Dihydrofolate <=> Folate. Dihydrofolate + NAD+ <=> Folate + NADH + H+ (R02235, EC 1.5.1.3). Catalysed by dihydrofolate reductase: SRAA_1556.
  Folate => Tetrahydrofolate. Tetrahydrofolate + 2 NAD+ <=> Folate + 2 NADH + 2 H+ (R00937, EC 1.5.1.3). Catalysed by dihydrofolate reductase: SRAA_1556.
  Tetrahydrofolate <=> THF-L-glutamate. ATP + Tetrahydrofolate + L-Glutamate <=> ADP + Orthophosphate + THF-L-glutamate (R00942, EC 6.3.2.17). Catalysed by dihydrofolate synthase / folylpolyglutamate synthase: SRAA_1484.
  Folate => Tetrahydrofolate. Tetrahydrofolate + 2 NADP+ <=> Folate + 2 NADPH + 2 H+ (R00940, EC 1.5.1.3). Catalysed by dihydrofolate reductase: SRAA_1556.
  Dihydrofolate <=> Folate. Dihydrofolate + NADP+ <=> Folate + NADPH + H+ (R02236, EC 1.5.1.3). Catalysed by dihydrofolate reductase: SRAA_1556.
  4a-Hydroxytetrahydrobiopterin => Dihydrobiopterin. 4a-Hydroxytetrahydrobiopterin <=> Dihydrobiopterin + H2O (R04734, EC 4.2.1.96). Catalysed by 4a-hydroxytetrahydrobiopterin dehydratase: SRAA_2258.
  7,8-Dihydrobiopterin => Tetrahydrobiopterin. Tetrahydrobiopterin + NADP+ <=> 7,8-Dihydrobiopterin + NADPH + H+ (R11765, EC 1.5.1.3). Catalysed by dihydrofolate reductase: SRAA_1556.
  Molybdoenzyme molybdenum cofactor => Guanylyl molybdenum cofactor. Molybdoenzyme molybdenum cofactor + GTP <=> Guanylyl molybdenum cofactor + Diphosphate (R11581, EC 2.7.7.77). Catalysed by molybdenum cofactor guanylyltransferase: SRAA_0075.
  Molybdoenzyme molybdenum cofactor => Cytidylyl molybdenum cofactor. Molybdoenzyme molybdenum cofactor + CTP <=> Cytidylyl molybdenum cofactor + Diphosphate (R11582, EC 2.7.7.76). Catalysed by molybdenum cofactor cytidylyltransferase: SRAA_2288.
  Chorismate => 4-Amino-4-deoxychorismate. Chorismate + L-Glutamine <=> 4-Amino-4-deoxychorismate + L-Glutamate (R01716, EC 2.6.1.85). Catalysed by para-aminobenzoate synthetase / 4-amino-4-deoxychorismate lyase: SRAA_1006.
  4-Amino-4-deoxychorismate => 4-Aminobenzoate. 4-Amino-4-deoxychorismate <=> 4-Aminobenzoate + Pyruvate (R05553, EC 4.1.3.38). Catalysed by para-aminobenzoate synthetase / 4-amino-4-deoxychorismate lyase: SRAA_1006.
  THF-polyglutamate <=> THF-polyglutamate. ATP + THF-polyglutamate(n) + L-Glutamate <=> ADP + Orthophosphate + THF-polyglutamate(n+1) (R04241, EC 6.3.2.17). Catalysed by dihydrofolate synthase / folylpolyglutamate synthase: SRAA_1484.

## Modules complete in this genome
  Tetrahydrofolate biosynthesis, GTP => THF (M00126)
  Molybdenum cofactor biosynthesis, GTP => molybdenum cofactor (M00880)
  PreQ1 biosynthesis, GTP => 7-Aminomethyl-7-deazaguanine (M00988)
